Organism: Oryza alta
Source: MapMan bin assignment (PLAZA 5.0)

Genes assigned to this bin (34):
GWHGAZTO001654, GWHGAZTO004565, GWHGAZTO009623, GWHGAZTO010390, GWHGAZTO011667, GWHGAZTO013634, GWHGAZTO023228, GWHGAZTO024281, GWHGAZTO026695, GWHGAZTO026696, GWHGAZTO044400, GWHGAZTO044403, GWHGAZTO044409, GWHGAZTO045009, GWHGAZTO048720, GWHGAZTO049706, GWHGAZTO051090, GWHGAZTO056929, GWHGAZTO061919, GWHGAZTO062595, GWHGAZTO065564, GWHGAZTO076601, GWHGAZTO076602, GWHGAZTO088449, GWHGAZTO091902,
GWHGAZTO091904, GWHGAZTO091905, GWHGAZTO091907, GWHGAZTO092526, GWHGAZTO093734, GWHGAZTO093736, GWHGAZTO095317, GWHGAZTO097534, GWHGAZTO097540

MapMan bin: Enzyme classification > EC_4 lyases > EC_4.3 carbon-nitrogen lyase
Identifier: 50.4.3
Parent bin: Enzyme classification > EC_4 lyases
